# Oxidative phosphorylation - Rhizobium rosettiformans
KEGG pathway rros00190
Organism: Rhizobium rosettiformans (Prokaryotes > Bacteria > Alphaproteobacteria > Rhizobium)
Genes are placed on KEGG's reference pathway by orthology. The organism may not use every step.
Class: Metabolism > Energy metabolism

Reactions:
- Succinate + Quinone => Fumarate + Hydroquinone. Quinone + Succinate <=> Hydroquinone + Fumarate (R02164, EC 1.3.5.1). Catalysed by succinate dehydrogenase flavoprotein subunit: D4A92_04795; succinate dehydrogenase iron-sulfur subunit: D4A92_04790; succinate dehydrogenase cytochrome b subunit: sdhC (D4A92_04805); succinate dehydrogenase membrane anchor subunit: sdhD (D4A92_04800).
- Ubiquinone + NADH + H+ => Ubiquinol + NAD+. Ubiquinone + NADH + H+ + 4 H+ <=> Ubiquinol + NAD+ + 4 H+ (R11945, EC 7.1.1.2). Catalysed by NADH-quinone oxidoreductase subunit A: D4A92_15120; NADH-quinone oxidoreductase subunit B: D4A92_15125; NADH-quinone oxidoreductase subunit C: D4A92_15130; NADH-quinone oxidoreductase subunit D: D4A92_15135; NADH-quinone oxidoreductase subunit E: nuoE (D4A92_15145), D4A92_15155; NADH-quinone oxidoreductase subunit F: nuoF (D4A92_15150); NADH-quinone oxidoreductase subunit G: D4A92_15160; NADH-quinone oxidoreductase subunit H: nuoH (D4A92_15165); NADH-quinone oxidoreductase subunit I: nuoI (D4A92_15170); NADH-quinone oxidoreductase subunit J: D4A92_15175; NADH-quinone oxidoreductase subunit K: nuoK (D4A92_15180); NADH-quinone oxidoreductase subunit L: D4A92_15185; NADH-quinone oxidoreductase subunit M: D4A92_15190; NADH-quinone oxidoreductase subunit N: nuoN (D4A92_15195).

Other genes on the map:
- D4A92_06900: NAD(P)/FAD-dependent oxidoreductase [K03885; EC 1.6.5.9]
- petA (D4A92_20405): ubiquinol-cytochrome c reductase iron-sulfur subunit [K00411; EC 7.1.1.8]
- D4A92_20400: cytochrome b [K00412]
- D4A92_20395: cytochrome c1 [K00413]
- D4A92_12305: protoheme IX farnesyltransferase [K02257; EC 2.5.1.141]
- cyoD (D4A92_06780): cytochrome o ubiquinol oxidase subunit IV [K02300]
- D4A92_12320: cytochrome c oxidase subunit 3 [K02276; EC 7.1.1.9]
- ctaD (D4A92_12300): cytochrome c oxidase subunit I [K02274; EC 7.1.1.9]
- ctaD (D4A92_15445): cytochrome c oxidase subunit I [K15408; EC 7.1.1.9]
- coxB (D4A92_12295): cytochrome c oxidase subunit II [K02275; EC 7.1.1.9]
- D4A92_12315: cytochrome c oxidase assembly protein [K02258]
- D4A92_14945: heme A synthase [K02259; EC 1.17.99.9]
- ccoN (D4A92_18030): cytochrome-c oxidase, cbb3-type subunit I [K00404; EC 7.1.1.9]
- ccoO (D4A92_18025): cytochrome-c oxidase, cbb3-type subunit II [K00405]
- D4A92_18020: cbb3-type cytochrome c oxidase subunit 3 [K00407]
- ccoP (D4A92_18015): cytochrome-c oxidase, cbb3-type subunit III [K00406]
- coxB (D4A92_15450): cytochrome c oxidase subunit II [K02826; EC 7.1.1.5]
- cyoC (D4A92_06775): cytochrome o ubiquinol oxidase subunit III [K02299]
- cyoB (D4A92_06770): cytochrome o ubiquinol oxidase subunit I [K02298; EC 7.1.1.3]
- cyoA (D4A92_06765): ubiquinol oxidase subunit II [K02297; EC 7.1.1.3]
- D4A92_00595: cytochrome ubiquinol oxidase subunit I [K00425; EC 7.1.1.7]
- cydB (D4A92_00590): cytochrome d ubiquinol oxidase subunit II [K00426; EC 7.1.1.7]
- D4A92_02790: cytochrome c family protein [K08738]
- D4A92_07220: cytochrome c family protein [K08738]
- D4A92_20830: cytochrome c family protein [K08738]
- D4A92_04690: F0F1 ATP synthase subunit alpha [K02111; EC 7.1.2.2, 7.2.2.1]
- atpD (D4A92_04680): F0F1 ATP synthase subunit beta [K02112; EC 7.1.2.2, 7.2.2.1]
- D4A92_04685: F0F1 ATP synthase subunit gamma [K02115]
- D4A92_04695: F0F1 ATP synthase subunit delta [K02113]
- D4A92_04675: F0F1 ATP synthase subunit epsilon [K02114]
- D4A92_11640: F0F1 ATP synthase subunit A [K02108]
- D4A92_11650: F0F1 ATP synthase subunit B [K02109]
- D4A92_11655: F0F1 ATP synthase subunit B [K02109]
- D4A92_11645: F0F1 ATP synthase subunit C [K02110]
- D4A92_04885: inorganic diphosphatase [K01507; EC 3.6.1.1]
- D4A92_14665: RNA degradosome polyphosphate kinase [K00937; EC 2.7.4.1]
- ppk2 (D4A92_05655): polyphosphate kinase 2 [K22468; EC 2.7.4.34]
- ppk2 (D4A92_08985): polyphosphate kinase 2 [K22468; EC 2.7.4.34]

Compounds on the reference map, across all species:
H2O; ATP; NAD+; NADH; Oxygen; ADP; Orthophosphate; Diphosphate; Succinate; H+; Fumarate; Triphosphate

Modules complete in this genome:
- Cytochrome c oxidase, cbb3-type (M00156)
- NADH:quinone oxidoreductase, prokaryotes (M00144)
- Succinate dehydrogenase, prokaryotes (M00149)
- Cytochrome bc1 complex respiratory unit (M00151)
- Cytochrome c oxidase, prokaryotes (M00155)
- Cytochrome o ubiquinol oxidase (M00417)
- F-type ATPase, prokaryotes and chloroplasts (M00157)
